Organism: Thalassotalea algicola. Proteins placed by automatic annotation (unreviewed entries).

Sub-pathway: pyridoxine 5'-phosphate from D-erythrose 4-phosphate
Step 1 of 5: erythrose-4-phosphate dehydrogenase (EC 1.2.1.72). Genes: epd (HII17_15715, A0A7Y0Q899)
  D-erythrose 4-phosphate + NAD(+) + H2O = 4-phospho-D-erythronate + NADH + 2 H(+) [RHEA:12056]
Step 2 of 5: 4-phosphoerythronate dehydrogenase (EC 1.1.1.290). Genes: pdxB (HII17_06730, A0A7Y0Q7P5)
  4-phospho-D-erythronate + NAD(+) = (R)-3-hydroxy-2-oxo-4-phosphooxybutanoate + NADH + H(+) [RHEA:18829]
Step 3 of 5: phosphoserine transaminase (EC 2.6.1.52). Genes: serC (HII17_07470, A0A7Y0Q715)
  4-(phosphooxy)-L-threonine + 2-oxoglutarate = (R)-3-hydroxy-2-oxo-4-phosphooxybutanoate + L-glutamate [RHEA:16573]
  O-phospho-L-serine + 2-oxoglutarate = 3-phosphooxypyruvate + L-glutamate [RHEA:14329]
Step 4 of 5: 4-hydroxythreonine-4-phosphate dehydrogenase (EC 1.1.1.262). Genes: pdxA (HII17_01950, A0A7Y0L9G7)
  4-(phosphooxy)-L-threonine + NAD(+) = 3-amino-2-oxopropyl phosphate + CO2 + NADH [RHEA:32275]
Step 5 of 5: pyridoxine 5'-phosphate synthase (EC 2.6.99.2). Genes: pdxJ (HII17_00180, A0A7Y0Q5C8)
  3-amino-2-oxopropyl phosphate + 1-deoxy-D-xylulose 5-phosphate = pyridoxine 5'-phosphate + phosphate + 2 H2O + H(+) [RHEA:15265]

Pathway: pyridoxine 5'-phosphate biosynthesis (cofactor biosynthesis) in Thalassotalea algicola.
